MapMan bin: Amino acid metabolism > biosynthesis
Species: Petunia axillaris
Database: MapMan bin assignment (PLAZA 5.0)
Identifier: 4.1
Parent bin: Amino acid metabolism
Child terms with annotated genes: Amino acid metabolism > biosynthesis > glutamate family (39); Amino acid metabolism > biosynthesis > aspartate family (69); Amino acid metabolism > biosynthesis > pyruvate family (25); Amino acid metabolism > biosynthesis > serine family (17); Amino acid metabolism > biosynthesis > shikimate family (35)

Amino acid metabolism > biosynthesis > glutamate family (39):
Peaxi162Scf00035g02716, Peaxi162Scf00118g01810, Peaxi162Scf00658g00314, Peaxi162Scf00002g02511, Peaxi162Scf01112g00011, Peaxi162Scf00016g00435, Peaxi162Scf00072g00510, Peaxi162Scf00171g00525, Peaxi162Scf01049g00011, Peaxi162Scf00349g00217, Peaxi162Scf00025g02016, Peaxi162Scf00011g00092, Peaxi162Scf00317g00023, Peaxi162Scf00760g00021, Peaxi162Scf00060g00441, Peaxi162Scf00140g00025, Peaxi162Scf00031g01524, Peaxi162Scf00112g01722, Peaxi162Scf00039g01234, Peaxi162Scf00896g00012, Peaxi162Scf00858g00311, Peaxi162Scf00071g00712, Peaxi162Scf00149g00116, Peaxi162Scf00064g00534, Peaxi162Scf00424g00009,
Peaxi162Scf00342g00011, Peaxi162Scf00498g00315, Peaxi162Scf00454g00416, Peaxi162Scf00111g00126, Peaxi162Scf00092g01021, Peaxi162Scf00112g01719, Peaxi162Scf00016g01531, Peaxi162Scf00178g00004, Peaxi162Scf00235g00424, Peaxi162Scf00460g00615, Peaxi162Scf00548g00320, Peaxi162Scf00108g01311, Peaxi162Scf00063g02323, Peaxi162Scf00175g00120

Amino acid metabolism > biosynthesis > aspartate family (69):
Peaxi162Scf00316g00526, Peaxi162Scf00420g00564, Peaxi162Scf00073g02029, Peaxi162Scf00970g00166, Peaxi162Scf00809g00036, Peaxi162Scf00017g03274, Peaxi162Scf00434g00730, Peaxi162Scf00329g00312, Peaxi162Scf00834g00044, Peaxi162Scf00118g01412, Peaxi162Scf00092g00025, Peaxi162Scf00540g00013, Peaxi162Scf00038g01712, Peaxi162Scf00275g00216, Peaxi162Scf00377g00074, Peaxi162Scf00937g00028, Peaxi162Scf00078g00736, Peaxi162Scf00316g00074, Peaxi162Scf01317g00008, Peaxi162Scf01343g00158, Peaxi162Scf00525g00079, Peaxi162Scf00609g00310, Peaxi162Scf00163g00910, Peaxi162Scf00628g00006, Peaxi162Scf00062g00919,
Peaxi162Scf00229g01513, Peaxi162Scf00152g00233, Peaxi162Scf00096g01719, Peaxi162Scf00207g01429, Peaxi162Scf00384g00421, Peaxi162Scf00011g02119, Peaxi162Scf00342g00928, Peaxi162Scf00230g01011, Peaxi162Scf00451g00513, Peaxi162Scf00219g00512, Peaxi162Scf00684g00224, Peaxi162Scf00016g00522, Peaxi162Scf00469g00138, Peaxi162Scf00724g00016, Peaxi162Scf00254g00215, Peaxi162Scf00861g00326, Peaxi162Scf00591g00413, Peaxi162Scf00316g00065, Peaxi162Scf00628g00019, Peaxi162Scf00016g02426, Peaxi162Scf00434g00740, Peaxi162Scf00212g00516, Peaxi162Scf00027g00211, Peaxi162Scf00166g01052, Peaxi162Scf00659g00003,
Peaxi162Scf00046g00148, Peaxi162Scf00163g01014, Peaxi162Scf00013g00739, Peaxi162Scf00152g00332, Peaxi162Scf00362g00110, Peaxi162Scf00540g00123, Peaxi162Scf00160g00837, Peaxi162Scf00316g00076, Peaxi162Scf00071g00719, Peaxi162Scf00275g00215, Peaxi162Scf00269g01519, Peaxi162Scf00818g00531, Peaxi162Scf00004g02110, Peaxi162Scf00629g00115, Peaxi162Scf00069g01630, Peaxi162Scf00362g01054, Peaxi162Scf00039g00093, Peaxi162Scf00536g00915, Peaxi162Scf00434g00733

Amino acid metabolism > biosynthesis > pyruvate family (25):
Peaxi162Scf00073g02029, Peaxi162Scf01317g00008, Peaxi162Scf00207g01543, Peaxi162Scf01022g00023, Peaxi162Scf00160g00837, Peaxi162Scf00096g01719, Peaxi162Scf00591g00413, Peaxi162Scf00075g01421, Peaxi162Scf00384g00421, Peaxi162Scf00254g00215, Peaxi162Scf00536g00915, Peaxi162Scf00628g00019, Peaxi162Scf00118g01412, Peaxi162Scf00469g00138, Peaxi162Scf00075g01420, Peaxi162Scf00075g01331, Peaxi162Scf00045g02262, Peaxi162Scf00628g00006, Peaxi162Scf00377g00074, Peaxi162Scf01044g00110, Peaxi162Scf00038g02342, Peaxi162Scf00861g00326, Peaxi162Scf01044g00224, Peaxi162Scf00046g00148, Peaxi162Scf00242g01317

Amino acid metabolism > biosynthesis > serine family (17):
Peaxi162Scf00003g02445, Peaxi162Scf00011g00636, Peaxi162Scf00038g02432, Peaxi162Scf00075g01326, Peaxi162Scf00079g00143, Peaxi162Scf00086g01110, Peaxi162Scf00092g00099, Peaxi162Scf00152g00234, Peaxi162Scf00152g01432, Peaxi162Scf00285g00073, Peaxi162Scf00423g00512, Peaxi162Scf00481g00631, Peaxi162Scf00498g00131, Peaxi162Scf00515g00045, Peaxi162Scf00652g00013, Peaxi162Scf01183g00139, Peaxi162Scf01446g00005

Amino acid metabolism > biosynthesis > shikimate family (35):
Peaxi162Scf00002g00514 Peaxi162Scf00013g03114 Peaxi162Scf00030g01715 Peaxi162Scf00047g01817 Peaxi162Scf00062g00418 Peaxi162Scf00074g01827 Peaxi162Scf00088g00085 Peaxi162Scf00089g01131 Peaxi162Scf00089g01132 Peaxi162Scf00114g00001 Peaxi162Scf00147g00613 Peaxi162Scf00166g00931 Peaxi162Scf00169g00182 Peaxi162Scf00183g01421 Peaxi162Scf00284g00230 Peaxi162Scf00284g01041 Peaxi162Scf00328g00523 Peaxi162Scf00359g00118 Peaxi162Scf00381g00086 Peaxi162Scf00387g00068 Peaxi162Scf00389g00425 Peaxi162Scf00420g00742 Peaxi162Scf00434g00616 Peaxi162Scf00495g00010 Peaxi162Scf00689g00118
Peaxi162Scf00700g00534 Peaxi162Scf00747g00122 Peaxi162Scf00780g00005 Peaxi162Scf00801g00729 Peaxi162Scf00801g00730 Peaxi162Scf00959g00022 Peaxi162Scf01039g00134 Peaxi162Scf01060g00145 Peaxi162Scf01067g00113 Peaxi162Scf01313g00027
